Adenosylcobalamin biosynthesis in Pyrobaculum islandicum DSM 4184

Class: Cofactor biosynthesis. Proteins placed by automatic annotation (unreviewed entries).

Sub-pathway: cob(II)yrinate a,c-diamide from sirohydrochlorin (anaerobic route)
Step 10 of 10: cobyrinate a,c-diamide synthase (glutamine-hydrolyzing) (EC 6.3.5.11). Genes: cbiA (Pisl_0178, A1RQX8)
  cob(II)yrinate + 2 L-glutamine + 2 ATP + 2 H2O = cob(II)yrinate a,c diamide + 2 L-glutamate + 2 ADP + 2 phosphate + 2 H(+) [RHEA:26289]

Not placed at a step:
Other members. Genes: Pisl_1371 (A1RUA1)
